# Photosynthesis > photophosphorylation > chlororespiration > NADH dehydrogenase-like (NDH) complex > electron donor-binding subcomplex E > component NdhT

Organism: Oryza sativa ssp. indica
Source: MapMan bin assignment (PLAZA 5.0)

Genes assigned to this bin (1):
- OsR498G1119619400.01

Identifier: 1.1.8.1.5.2
Parent bin: Photosynthesis > photophosphorylation > chlororespiration > NADH dehydrogenase-like (NDH) complex > electron donor-binding subcomplex E
